L-proline biosynthesis in Caldanaerobacter subterraneus subsp. tengcongensis MB4

Class: Amino-acid biosynthesis. Proteins placed by automatic annotation (unreviewed entries).

Sub-pathway: L-proline from L-glutamate 5-semialdehyde
Step 1 of 1: pyrroline-5-carboxylate reductase (EC 1.5.1.2). Genes: ProC (TTE1361, Q8RA68)
  L-proline + NADP(+) = (S)-1-pyrroline-5-carboxylate + NADPH + 2 H(+) [RHEA:14109]
  L-proline + NAD(+) = (S)-1-pyrroline-5-carboxylate + NADH + 2 H(+) [RHEA:14105]
